Riboflavin metabolism - Daphnia pulex (common water flea)
KEGG pathway dpx00740
Organism: Daphnia pulex (common water flea) (Eukaryotes > Animals > other Arthropods > Crustaceans)
Genes are placed on KEGG's reference pathway by orthology. The organism may not use every step.
Class: Metabolism > Metabolism of cofactors and vitamins

Reactions
Riboflavin => FMN. ATP + Riboflavin <=> ADP + FMN (R00549, EC 2.7.1.26). Catalysed by riboflavin kinase: DAPPUDRAFT_58831.
FMN => FAD. ATP + FMN <=> Diphosphate + FAD (R00161, EC 2.7.7.2). Catalysed by FAD synthetase: DAPPUDRAFT_301931.
FMN => Riboflavin. FMN + H2O <=> Riboflavin + Orthophosphate (R00548, EC 3.1.3.2). Catalysed by low molecular weight phosphotyrosine protein phosphatase: DAPPUDRAFT_188255; lysosomal acid phosphatase: DAPPUDRAFT_251804, DAPPUDRAFT_56978.
Riboflavin => Reduced riboflavin. Reduced riboflavin + NADP+ <=> Riboflavin + NADPH + H+ (R05707, EC 1.5.1.30). Catalysed by biliverdin reductase / flavin reductase: DAPPUDRAFT_230602.
FAD => FMN. FAD + H2O <=> AMP + FMN (R00160, EC 3.6.1.9). Catalysed by ectonucleotide pyrophosphatase/phosphodiesterase family member 1/3: DAPPUDRAFT_268179, DAPPUDRAFT_300064.
FAD => FADH2. FAD + NADPH + H+ <=> FADH2 + NADP+ (R09520, EC 1.5.1.30). Catalysed by biliverdin reductase / flavin reductase: DAPPUDRAFT_230602.
